Pathway: Renal cell carcinoma - Symphalangus syndactylus (siamang)
KEGG pathway ssyn05211
Organism: Symphalangus syndactylus (siamang) (Eukaryotes > Animals > Mammals > Primates)
Projected from a reference pathway through KEGG orthologs, so not all of it need apply to this organism.
Class: Human Diseases > Cancer: specific types

Renal cell cancer (RCC) accounts for ~3% of human malignancies and its incidence appears to be rising. Although most cases of RCC seem to occur sporadically, an inherited predisposition to renal cancer accounts for 1-4% of cases. RCC is not a single disease, it has several morphological subtypes. Conventional RCC (clear cell RCC) accounts for ~80% of cases, followed by papillary RCC (10-15%), chromophobe RCC (5%), and collecting duct RCC (<1%). Genes potentially involved in sporadic neoplasms of each particular type are VHL, MET, BHD, and FH respectively. In the absence of VHL, hypoxia-inducible factor alpha (HIF-alpha) accumulates, leading to production of several growth factors, including vascular endothelial growth factor and platelet-derived growth factor. Activated MET mediates a number of biological effects including motility, invasion of extracellular matrix, cellular transformation, prevention of apoptosis and metastasis formation. Loss of functional FH leads to accumulation of fumarate in the cell, triggering inhibition of HPH and preventing targeted pVHL-mediated degradation of HIF-alpha. BHD mutations cause the Birt-Hogg-Dube syndrome and its associated chromophobe, hybrid oncocytic, and conventional (clear cell) RCC.

Interactions and regulation (reference wiring, genes placed by orthology):
  CREBBP/EP300 binds HIF1A/EPAS1.
  HIF1A/EPAS1 induces expression of SLC2A1, VEGFA, TGFB1/TGFB2/TGFB3, PDGFB and TGFA.
  EGLN1/EGLN2/EGLN3 activates HIF1A/EPAS1.
  ARNT/ARNT2 binds HIF1A/EPAS1.
  HGF activates MET.
  MET activates GAB1 by phosphorylation.
  MET activates GRB2.
  GRB2 activates SOS1/SOS2.
  GAB1 activates PIK3CD group (PIK3CD, PIK3CB, PIK3CA, PIK3R2, PIK3R1, PIK3R3), CRKL/CRK, PTPN11 and GRB2.
  PTPN11 acts indirectly on MAPK1/MAPK3.
  MAPK1/MAPK3 activates ETS1 and JUN by phosphorylation.
  CRKL/CRK activates RAPGEF1.
  RAPGEF1 activates RAP1A/RAP1B/129490367 [RAP1B].
  PIK3CD group acts indirectly on AKT3/AKT2/AKT1.
  AKT3/AKT2/AKT1 inhibits BAD.
  BRAF/RAF1/ARAF activates MAP2K1/MAP2K2 by phosphorylation.
  MAP2K1/MAP2K2 activates MAPK1/MAPK3 by phosphorylation.
  RAC1 activates PAK1 group (PAK1, PAK2, PAK3, PAK5, PAK6).
  CDC42 activates PAK1 group.
  Fumarate inhibits EGLN1/EGLN2/EGLN3.

Genes:
  PIK3CD (129472333): (RefSeq) phosphatidylinositol 4,5-bisphosphate 3-kinase catalytic subunit delta isoform isoform X3 [K00922; EC 2.7.1.153]
  PIK3CB (129491246): (RefSeq) phosphatidylinositol 4,5-bisphosphate 3-kinase catalytic subunit beta isoform isoform X1 [K00922; EC 2.7.1.153]
  PIK3CA (134733102): (RefSeq) phosphatidylinositol 4,5-bisphosphate 3-kinase catalytic subunit alpha isoform isoform X1 [K00922; EC 2.7.1.153]
  FH (129458111): fumarate hydratase, class II [K01679; EC 4.2.1.2]
  BAD (129460822): Bcl-2-antagonist of cell death [K02158]
  PIK3R2 (129460949): (RefSeq) phosphatidylinositol 3-kinase regulatory subunit beta [K02649]
  PIK3R1 (129467232): (RefSeq) phosphatidylinositol 3-kinase regulatory subunit alpha isoform X1 [K02649]
  PIK3R3 (129469116): (RefSeq) phosphatidylinositol 3-kinase regulatory subunit gamma isoform X1 [K02649]
  ETS1 (129479858): C-ets-1 [K02678]
  HRAS (129471483): (RefSeq) GTPase HRas isoform X2 [K02833]
  SOS1 (129463149): son of sevenless [K03099]
  SOS2 (129487914): son of sevenless [K03099]
  RBX1 (129467895): E3 ubiquitin-protein ligase RBX1 [K03868; EC 2.3.2.32]
  CUL2 (129480801): cullin 2 [K03870]
  VHL (129471655): von Hippel-Lindau disease tumor supressor [K03871]
  129465063: elongin-C [K03872]
  129481785: elongin-C [K03872]
  129484584: elongin-C [K03872]
  ELOC (129486514): elongin-C [K03872]
  134734606: elongin-C [K03872]
  ELOB (129461511): elongin-B [K03873]
  129478599: elongin-B [K03873]
  129486990: elongin-B [K03873]
  RAP1A (134734151): Ras-related protein Rap-1A [K04353]
  GRB2 (129461542): (RefSeq) growth factor receptor-bound protein 2 isoform X1 [K04364]
  BRAF (129485081): B-Raf proto-oncogene serine/threonine-protein kinase [K04365; EC 2.7.11.1]
  RAF1 (129471104): RAF proto-oncogene serine/threonine-protein kinase [K04366; EC 2.7.11.1]
  MAP2K1 (129482364): mitogen-activated protein kinase kinase 1 [K04368; EC 2.7.12.2]
  MAP2K2 (129466637): mitogen-activated protein kinase kinase 2 [K04369; EC 2.7.12.2]
  MAPK1 (129467682): mitogen-activated protein kinase 1/3 [K04371; EC 2.7.11.24]
  MAPK3 (129492526): mitogen-activated protein kinase 1/3 [K04371; EC 2.7.11.24]
  RAC1 (129489573): (RefSeq) ras-related C3 botulinum toxin substrate 1 isoform X2 [K04392]
  CDC42 (129471885): (RefSeq) cell division control protein 42 homolog isoform X2 [K04393]
  PAK1 (129484659): (RefSeq) serine\/threonine-protein kinase PAK 1 isoform X1 [K04409; EC 2.7.11.1]
  PAK2 (134733210): p21-activated kinase 2 [K04410; EC 2.7.11.1]
  CRKL (129467689): C-crk adapter molecule crk [K04438]
  CRK (129469574): C-crk adapter molecule crk [K04438]
  JUN (129458421): transcription factor AP-1 [K04448]
  AKT3 (129458783): RAC serine/threonine-protein kinase [K04456; EC 2.7.11.1]
  AKT2 (129466472): RAC serine/threonine-protein kinase [K04456; EC 2.7.11.1]
  AKT1 (129487386): RAC serine/threonine-protein kinase [K04456; EC 2.7.11.1]
  CREBBP (129462673): E1A/CREB-binding protein [K04498; EC 2.3.1.48]
  EP300 (129467881): E1A/CREB-binding protein [K04498; EC 2.3.1.48]
  MET (129484916): proto-oncogene tyrosine-protein kinase Met [K05099; EC 2.7.10.1]
  VEGFA (129473483): vascular endothelial growth factor A [K05448]
  HGF (129484810): hepatocyte growth factor [K05460]
  PAK3 (129475120): p21-activated kinase 3 [K05733; EC 2.7.11.1]
  PAK6 (129482633): p21-activated kinase 6 [K05735; EC 2.7.11.1]
  PAK5 (129474734): p21-activated kinase 5 [K05736; EC 2.7.11.1]
  RAPGEF1 (129478762): Rap guanine nucleotide exchange factor 1 [K06277]
  CDKN1A (129473287): cyclin-dependent kinase inhibitor 1A [K06625]
  PTPN11 (129460033): tyrosine-protein phosphatase non-receptor type 11 [K07293; EC 3.1.3.48]
  SLC2A1 (129469152): MFS transporter, SP family, solute carrier family 2 (facilitated glucose transporter), member 1 [K07299]
  KRAS (129483245): (RefSeq) GTPase KRas [K07827]
  NRAS (134734188): (RefSeq) GTPase NRas [K07828]
  RAP1B (129461142): Ras-related protein Rap-1B [K07836]
  129490367: Ras-related protein Rap-1B [K07836]
  HIF1A (129487795): hypoxia-inducible factor 1 alpha [K08268]
  TGFA (129462517): transforming growth factor, alpha [K08774]
  ARAF (129476389): A-Raf proto-oncogene serine/threonine-protein kinase [K08845; EC 2.7.11.1]
  EPAS1 (129461932): (RefSeq) endothelial PAS domain-containing protein 1 isoform X1 [K09095]
  ARNT (134734246): aryl hydrocarbon receptor nuclear translocator [K09097]
  TFE3 (129475778): transcription factor E3 [K09105]
  EGLN1 (129458558): hypoxia-inducible factor prolyl hydroxylase [K09592; EC 1.14.11.29]
  EGLN2 (129466956): hypoxia-inducible factor prolyl hydroxylase [K09592; EC 1.14.11.29]
  EGLN3 (129489233): hypoxia-inducible factor prolyl hydroxylase [K09592; EC 1.14.11.29]
  GAB1 (129481096): GRB2-associated-binding protein 1 [K09593]
  FLCN (129461662): folliculin [K09594]
  PRCC (134733926): proline-rich protein PRCC [K13105]
  TGFB1 (129466443): transforming growth factor beta-1 [K13375]
  TGFB2 (129458165): transforming growth factor beta-2 [K13376]
  TGFB3 (129487631): transforming growth factor beta-3 [K13377]
  ARNT2 (129482160): aryl hydrocarbon receptor nuclear translocator 2 [K15589]
  PDGFB (129467956): platelet-derived growth factor subunit B [K17386]
